Glycolysis / Gluconeogenesis in Corynebacterium urinapleomorphum Marseille P2799
Subsystem of EMBL GEMs Corynebacterium urinapleomorphum Marseille P2799, a genome-scale metabolic model of Corynebacterium urinapleomorphum Marseille P2799. It holds 22 reactions and 26 genes.
The model file names no subsystems; reactions are grouped by the subsystem or pathway that their identifiers have in BiGG, VMH, KEGG or MetaCyc, so a group may be only a fragment of its pathway.

1. Enolase (ENO), EC 4.2.1.11
   D-Glycerate 2-phosphate <-> H2O + Phosphoenolpyruvate  (cytosol)
   Genes: WP_087117731.1

2. Pyruvate kinase (PYK), EC 2.7.1.40
   ADP + H+ + Phosphoenolpyruvate -> ATP + Pyruvate  (cytosol)
   Genes: WP_087117850.1

3. L-lactate dehydrogenase (LDH_L), EC 1.1.1.27
   L-Lactate + NAD+ <-> H+ + NADH + Pyruvate  (cytosol)
   Genes: WP_087117166.1

4. Pyruvate dehydrogenase (PDH), EC 2.3.1.12
   CoA + NAD+ + Pyruvate -> Acetyl-CoA + CO2 + NADH  (cytosol)
   Genes: WP_087117042.1 and WP_087117742.1 and WP_087117774.1

5. Glycine-cleavage complex (GCCc), EC 1.8.1.4
   NAD+ + Dihydrolipolprotein -> H+ + NADH + Lipoylprotein  (cytosol)

6. PEPCK re (PEPCK_re), EC 4.1.1.32
   GTP + Oxaloacetate -> CO2 + GDP + Phosphoenolpyruvate  (cytosol)
   Genes: WP_087117364.1

7. Phosphoglycerate mutase (PGM), EC 5.4.2.12
   D-Glycerate 2-phosphate <-> 3-Phospho-D-glycerate  (cytosol)
   Genes: WP_087116779.1 or WP_087117289.1 or WP_087118072.1

8. Phosphoglycerate kinase (PGK), EC 2.7.2.3
   3-Phospho-D-glycerate + ATP <-> 3-Phospho-D-glyceroyl phosphate + ADP  (cytosol)
   Genes: WP_087117972.1

9. Glyceraldehyde-3-phosphate dehydrogenase (GAPD), EC 1.2.1.59
   Glyceraldehyde 3-phosphate + NAD+ + Phosphate <-> 3-Phospho-D-glyceroyl phosphate + H+ + NADH  (cytosol)
   Genes: WP_087116763.1 or WP_087117973.1

10. Fructose-bisphosphate aldolase (FBA), EC 4.1.2.13
   D-Fructose 1,6-bisphosphate <-> Dihydroxyacetone phosphate + Glyceraldehyde 3-phosphate  (cytosol)
   Genes: WP_087117427.1

11. Triose-phosphate isomerase (TPI), EC 5.3.1.1
   Dihydroxyacetone phosphate <-> Glyceraldehyde 3-phosphate  (cytosol)
   Genes: WP_087117971.1

12. Fructose-bisphosphatase (FBP), EC 3.1.3.11
   D-Fructose 1,6-bisphosphate + H2O -> D-Fructose 6-phosphate + Phosphate  (cytosol)
   Genes: WP_087115975.1 or WP_087116427.1

13. Phosphofructokinase (PFK), EC 2.7.1.11
   ATP + D-Fructose 6-phosphate -> ADP + D-Fructose 1,6-bisphosphate + H+  (cytosol)
   Genes: WP_087118078.1

14. Glucose-6-phosphate isomerase (PGI), EC 5.3.1.9
   D-Glucose 6-phosphate <-> D-Fructose 6-phosphate  (cytosol)
   Genes: WP_087116244.1

15. Glucose-6-phosphate phosphatase (G6PP), EC 3.1.3.9
   D-Glucose 6-phosphate + H2O -> D-Glucose + Phosphate  (cytosol)
   Genes: WP_087116337.1 or WP_087117336.1

16. Hexokinase (D-glucose:ATP) (HEX1), EC 2.7.1.2
   ATP + D-Glucose -> ADP + D-Glucose 6-phosphate + H+  (cytosol)
   Genes: WP_087117789.1

17. 1,4-alpha-glucan branching enzyme (glycogen -> bglycogen) (GLBRAN2), EC 2.4.1.18
   Glycogen -> Branching glycogen  (cytosol)
   Genes: WP_087116627.1

18. Glycogen phosphorylase (GLCP2), EC 2.4.1.1
   Branching glycogen + Phosphate -> D-Glucose 1-phosphate  (cytosol)
   Genes: WP_087118174.1

19. Glucose-1-phosphate adenylyltransferase (GLGC), EC 2.7.7.27
   ATP + D-Glucose 1-phosphate + H+ -> ADPglucose + Diphosphate  (cytosol)
   Genes: WP_087116520.1

20. Glycogen synthase (ADPGlc) (GLCS1), EC 2.4.1.21
   ADPglucose -> ADP + Glycogen + H+  (cytosol)

21. Glycogen phosphorylase (GLCP)
   Glycogen + Phosphate -> D-Glucose 1-phosphate  (cytosol)
   Genes: WP_087116627.1 or WP_087118174.1

22. Glycogen debranching enzyme (bglycogen -> glycogen) (GLDBRAN2), EC 2.4.1.18
   Branching glycogen -> Glycogen  (cytosol)
   Genes: WP_087117835.1

Genes: WP_087117731.1, WP_087117427.1, WP_087115975.1, WP_087116427.1, WP_087116337.1, WP_087117336.1, WP_087116763.1, WP_087117973.1, WP_087116627.1, WP_087118174.1, WP_087117835.1, WP_087116520.1, WP_087117789.1, WP_087117166.1, WP_087117042.1, WP_087117742.1, WP_087117774.1, WP_087117364.1, WP_087118078.1, WP_087116244.1, WP_087117972.1, WP_087116779.1, WP_087117289.1, WP_087118072.1, WP_087117850.1, WP_087117971.1